Organism: Zea mays CML322
Source: MaizeGDB_E2P2_CML322 E2P2 pathway table (computationally predicted pathway/genome database)

Reaction steps:
1. a 5,10-methenyltetrahydrofolate + H2O <=> an N10-formyltetrahydrofolate + H+ (EC 3.5.4.9)
   enzyme: methenyltetrahydrofolate cyclohydrolase, encoded by Zm00025ab101320, Zm00025ab216440, Zm00025ab367900
2. an N10-formyltetrahydrofolate + N1-(5-phospho-β-D-ribosyl)glycinamide => a tetrahydrofolate + N2-formyl-N1-(5-phospho-β-D-ribosyl)glycinamide + H+ (EC 2.1.2.2)
   enzyme: phosphoribosylglycinamide formyltransferase 1, encoded by Zm00025ab084880

Genes (4): Zm00025ab101320, Zm00025ab216440, Zm00025ab367900, Zm00025ab084880

Pathway name: tetrahydrofolate salvage from 5,10-methenyltetrahydrofolate

Identifier: PWY-6613
Synonyms: folic acid salvage; folate salvage; THF salvage
Pathway class: Folate Biosynthesis
Linked pathways: 5,6,7,8-tetrahydrofolate -> folate polyglutamylation
Evidence in the reference record: experimental

Summary (from the reference record of this pathway):
General Background

Tetrahydrofolate (vitamin B9) and its derivatives, commonly termed folates, are essential cofactors that facilitate the transfer of one-carbon units from donor molecules into important biosynthetic pathways leading to methionine, purine, and pyrimidine biosynthesis. Folates also mediate the interconversion of serine and glycine, play a role in histidine catabolism [PMID 11001804], and in plants are also involved in photorespiration, amino acid metabolism and chloroplastic protein biosynthesis [PMID 11960743] [PMID 12644692].

Folates are abundant in green leaves, and folic acid was initially isolated from a large amount (four tons) of spinach leaves. The name folate is derived from the Latin folium (leaf) [PMID 3067148].

Folates are modified by the addition of glutamate moieties conjugated one to another via a series of γ-glutamyl links to form an oligo-γ-glutamyl tail. The polyglutamylated forms are usually preferred by the enzymes that use folates since the turnover rate of those compounds is markedly increased [PMID 9190084]. In addition, in eukaryotic cells the glutamylated forms of folate facilitate the retention of the vitamin within the cell and its subcellular compartments [PMID 1916088].

tetrahydropteroyl mono-L-glutamate (H4PteGlu1) is merely the parent structure of this large family of coenzymes. Members of the family differ in the oxidation state of the pteridine ring, the character of the one-carbon substituent at the N5 and N10 positions (see folate transformations I), and the number of conjugated glutamate residues (see folate polyglutamylation).

About This Pathway

While plants and many microorganisms can synthesize folate coenzymes by the de novo synthesis pathway (see superpathway of tetrahydrofolate biosynthesis), many of them are also capable of salvaging folate from different varieties, such as the 5,10-methenyl form, or the 5- or 10-formyl forms. This pathway describes the conversion of pre-existing 5,10-methylene-tetrahydrofolate and N10-formyl-tetrahydrofolate to tetrahydrofolate.

As vertebrates are not able to synthesize folate in vivo, they are absolutely dependent on nutritional sources, making folate a vitamin. Food folates exist mainly as the polyglutamylated forms N5-methyl-tetrahydrofolate and N10-formyl-tetrahydrofolate (formyl-H4PteGlun) [PMID 405403]. The polyglutamyl folates are first hydrolyzed to monoglutamate forms by γ-glutamyl hydrolase, and subsequently metabolized into N5-methyl-tetrahydropteroyl mono-L-glutamate. More about that process is found at the pathway glutamate removal from folates.

Insufficient supply of the vitamin in vertebrates leads to anemia in adults, and has been shown to cause neural tube malformation in human embryos [PMID 11744531]. In addition, folate defficiency has been linked to a number of other birth defects, several types of cancer, dementia, affective disorders, Down's syndrom, and serious conditions affecting pregnancy outcome (for a review, see [PMID 11001804]).
